Organism: Ophiocordyceps polyrhachis-furcata BCC 54312. Proteins placed by automatic annotation (unreviewed entries).

Member: molybdopterin synthase (EC 2.8.1.12). Genes: cnxH (L249_4642, A0A367L2M1)
  2 [molybdopterin-synthase sulfur-carrier protein]-C-terminal-Gly-aminoethanethioate + cyclic pyranopterin phosphate + H2O = molybdopterin + 2 [molybdopterin-synthase sulfur-carrier protein]-C-terminal Gly-Gly + 2 H(+) [RHEA:26333]
Member: molybdopterin molybdotransferase (EC 2.10.1.1); molybdopterin adenylyltransferase (EC 2.7.7.75). Genes: L249_8950 (A0A367L1R5)
  adenylyl-molybdopterin + molybdate = Mo-molybdopterin + AMP + H(+) [RHEA:35047]
  molybdopterin + ATP + H(+) = adenylyl-molybdopterin + diphosphate [RHEA:31331]
Member: molybdopterin-synthase adenylyltransferase (EC 2.7.7.80); molybdopterin synthase sulfurtransferase (EC 2.8.1.11). Genes: uba4 (L249_8627, A0A367L6W3)
  [molybdopterin-synthase sulfur-carrier protein]-C-terminal Gly-Gly + ATP + H(+) = [molybdopterin-synthase sulfur-carrier protein]-C-terminal Gly-Gly-AMP + diphosphate [RHEA:43616]
  [molybdopterin-synthase sulfur-carrier protein]-C-terminal Gly-Gly-AMP + S-sulfanyl-L-cysteinyl-[cysteine desulfurase] + AH2 = [molybdopterin-synthase sulfur-carrier protein]-C-terminal-Gly-aminoethanethioate + L-cysteinyl-[cysteine desulfurase] + A + AMP + 2 H(+) [RHEA:48612]
Member: cyclic pyranopterin monophosphate synthase (EC 4.6.1.17); GTP 3',8-cyclase (EC 4.1.99.22). Genes: L249_8429 (A0A367L646)
  (8S)-3',8-cyclo-7,8-dihydroguanosine 5'-triphosphate = cyclic pyranopterin phosphate + diphosphate [RHEA:49580]
  GTP + AH2 + S-adenosyl-L-methionine = (8S)-3',8-cyclo-7,8-dihydroguanosine 5'-triphosphate + 5'-deoxyadenosine + L-methionine + A + H(+) [RHEA:49576]

Pathway: molybdopterin biosynthesis (cofactor biosynthesis) in Ophiocordyceps polyrhachis-furcata BCC 54312.
